Organism: Rattus norvegicus (translated from human by orthology)

Regulation collected from pathway and interaction resources:
Ewsr1 induces transcription of [this gene product] [ExTRI, NTNU.Curated; PMID 12874036, 16537893]
Fli1 induces transcription of [this gene product] [ExTRI, NTNU.Curated, RegNetwork, TRED, DoRothEA confidence D; PMID 12874036, 16537893]
Rela induces transcription of [this gene product] [ExTRI, TRRUST, DoRothEA confidence D; PMID 16397116, 20544543]
A0A0G2JSI8 regulates transcription of [this gene product] [HTRIdb; PMID 20610535]
E2f4 regulates transcription of [this gene product] [HTRIdb; PMID 17531812]
Fos (Protein c-Fos) induces transcription of [this gene product] [ENCODE-proximal, ExTRI, NTNU.Curated, PAZAR, DoRothEA confidence D; PMID 16537893]
Foxp3 regulates transcription of [this gene product] [HTRIdb; PMID 20554955]
Irf1 induces transcription of [this gene product] [ExTRI, NTNU.Curated; PMID 20544543]
Jun (Transcription factor Jun) induces transcription of [this gene product] [NTNU.Curated; PMID 12874036]
Nfkb1 induces transcription of [this gene product] [TRRUST, DoRothEA confidence D; PMID 20544543]
Tfe3 induces transcription of [this gene product] [ExTRI, NTNU.Curated; PMID 23288701]
Tp53 (Cellular tumor antigen p53) represses transcription of [this gene product] [ExTRI, NTNU.Curated; PMID 11559567]

Target: Upp1
Identifier: F7F0D5